GMP biosynthesis in Amycolatopsis dendrobii

Class: Purine metabolism. Proteins placed by automatic annotation (unreviewed entries).

Sub-pathway: GMP from XMP (L-Gln route)
Step 1 of 1: GMP synthase (glutamine-hydrolyzing) (EC 6.3.5.2). Genes: guaA (H4281_31975, A0A7W3W2Z1)
  XMP + L-glutamine + ATP + H2O = GMP + L-glutamate + AMP + diphosphate + 2 H(+) [RHEA:11680]
